Predicted complex IMMT-SV2A
Organism: Homo sapiens
Complex Portal accession: CPX-20467

Components:
- IMMT (MICOS complex subunit MIC60, UniProt Q16891)
- SV2A (Synaptic vesicle glycoprotein 2A, UniProt Q7L0J3)

hu.MAP: huMAP3_08881.1
Evidence: machine learning method evidence used in automatic assertion (ECO:0008004)